External stimuli response > light > red/far red light > substrate adaptor of  phytochrome signalling SCF ubiquitin ligase (EID1)
Acer truncatum, MapMan bin assignment (PLAZA 5.0)

Identifier: 26.1.1.4
Parent bin: External stimuli response > light > red/far red light

Genes assigned to this bin (1):
- Atru.chr5.1154
